S-adenosyl-L-methionine biosynthesis in Parahaliea maris

Class: Amino-acid biosynthesis. Proteins placed by automatic annotation (unreviewed entries).

Sub-pathway: S-adenosyl-L-methionine from L-methionine
Step 1 of 1: methionine adenosyltransferase (EC 2.5.1.6). Genes: metK (FV139_16990, A0A5C8ZT99)
  L-methionine + ATP + H2O = S-adenosyl-L-methionine + phosphate + diphosphate [RHEA:21080]
